Complex: Predicted complex UGT2A2-UGT2A3-UGT2B15
Organism: Homo sapiens
Complex Portal accession: CPX-22982

Components:
1. UGT2A2 (UDP-glucuronosyltransferase 2A2, UniProt P0DTE5)
2. UGT2B15 (UDP-glucuronosyltransferase 2B15, UniProt P54855)
3. UGT2A3 (UDP-glucuronosyltransferase 2A3, UniProt Q6UWM9)

hu.MAP: huMAP3_04462.1
Evidence: machine learning method evidence used in automatic assertion (ECO:0008004)